Organism: Aquimarina intermedia. Proteins placed by automatic annotation (unreviewed entries).

Sub-pathway: pyridoxal 5'-phosphate from pyridoxine 5'-phosphate
Step 1 of 1: pyridoxal 5'-phosphate synthase (EC 1.4.3.5). Genes: pdxH (BD809_103136, A0A5S5C6U4)
  pyridoxine 5'-phosphate + O2 = pyridoxal 5'-phosphate + H2O2 [RHEA:15149]
  pyridoxamine 5'-phosphate + O2 + H2O = pyridoxal 5'-phosphate + H2O2 + NH4(+) [RHEA:15817]

Pathway: pyridoxal 5'-phosphate salvage (cofactor metabolism) in Aquimarina intermedia.
